Organism: Trochodendron aralioides
Source: MapMan bin assignment (PLAZA 5.0)

Genes assigned to this bin (31):
TAR362G0362, TAR365G1168, TAR369G0038, TAR369G0145, TAR369G0195, TAR374G0067, TAR375G0078, TAR376G0096, TAR383G0214, TAR383G0966, TAR623G0951, TAR623G1614, TAR623G1774, TAR624G0530, TAR624G1350, TAR624G1392, TAR626G0249, TAR626G1675, TAR627G0369, TAR628G1031, TAR628G1738, TAR629G2263, TAR633G0008, TAR633G0366, TAR633G0869,
TAR633G1357, TAR633G2027, TAR633G2146, TAR636G0381, TAR636G1241, TAR636G1824

MapMan bin: RNA biosynthesis > transcriptional regulation > transcription factor (OFP)
Identifier: 15.5.35
Parent bin: RNA biosynthesis > transcriptional regulation
